A KEGG organism pathway
Organism: Watersipora subatra (red ripple bryozoan) (Eukaryotes > Animals > other Protostomes > Bryozoa)
Genes are placed on KEGG's reference pathway by orthology. The organism may not use every step.
Only part of this genome's gene assignments is listed here.

Reactions:
- 5'-Phosphoribosyl-N-formylglycinamide => 2-(Formamido)-N1-(5'-phosphoribosyl)acetamidine. ATP + 5'-Phosphoribosyl-N-formylglycinamide + L-Glutamine + H2O <=> ADP + Orthophosphate + 2-(Formamido)-N1-(5'-phosphoribosyl)acetamidine + L-Glutamate (R04463, EC 6.3.5.3). Catalysed by phosphoribosylformylglycinamidine synthase: 137405635.
- D-Ribose 5-phosphate => 5-Phospho-alpha-D-ribose 1-diphosphate. ATP + D-Ribose 5-phosphate <=> AMP + 5-Phospho-alpha-D-ribose 1-diphosphate (R01049, EC 2.7.6.1). Catalysed by ribose-phosphate pyrophosphokinase: 137405583.
- GMP => IMP. IMP + Ammonia + NADP+ <=> GMP + NADPH + H+ (R01134, EC 1.7.1.7). Catalysed by GMP reductase: 137394466.
- 3',5'-Cyclic GMP => GMP. 3',5'-Cyclic GMP + H2O <=> GMP (R01234, EC 3.1.4.17, 3.1.4.35). Catalysed by retinal rod rhodopsin-sensitive cGMP 3',5'-cyclic phosphodiesterase subunit delta: 137405503.
- alpha-D-Ribose 1-phosphate <=> D-Ribose 5-phosphate (R01057, EC 5.4.2.2). Catalysed by phosphoglucomutase: 137393730.

Name of this pathway: Purine metabolism - Watersipora subatra (red ripple bryozoan)
KEGG pathway wsb00230
Class: Metabolism > Nucleotide metabolism

Modules complete in this genome:
- PRPP biosynthesis, ribose-5P => PRPP (M00005)
